Acylcarnitine 3-Hydroxytrtradeca-6,9-dienoylcarnitine (SMP0124176, PW125632)

Organism: Homo sapiens
Category: Metabolic

Description
3-Hydroxytrtradeca-6,9-dienoylcarnitine is an acylcarnitine. The general role of acylcarnitines is to transport acyl-groups, organic acids and fatty acids, from the cytoplasm into the mitochondria so that they can be broken down to produce energy. As part of this process, 3-hydroxytrtradeca-6,9-dienoic acid is first transported into the cell via the long-chain fatty acid transport protein 1 (FATP1). Once inside the cell it undergoes a reaction to form an acyl-CoA derivative called 3-hydroxytrtradeca-6,9-dienoyl-CoA. This reaction is facilitated by the long-chain fatty-acid CoA ligase 1 protein, which adds a CoA moiety to appropriate acyl groups. Many acyl-CoA groups will then further react with other zwitterionic compounds such as carnitine (to form acylcarnitines) and amino acids (to form acyl amides). The carnitine needed to form acylcarnitines inside the cell is transported into the cell by the organic cation/carnitine transporter 2. In forming an acylcarnitine derivative, 3-hydroxytrtradeca-6,9-dienoyl-CoA reacts with L-carnitine to form 3-hydroxytrtradeca-6,9-dienoylcarnitine. This reaction is catalyzed by carnitine O-palmitoyltransferase. This enzyme resides in the mitochondrial outer membrane. While this reaction takes place, the 3-hydroxytrtradeca-6,9-dienoylcarnitine is moved into the mitochondrial intermembrane space. Following the reaction, the newly synthesized acylcarnitine is transported into the mitochondrial matrix by a mitochondrial carnitine/acylcarnitine carrier protein found in the mitochondrial inner membrane. Once in the matrix, 3-hydroxytrtradeca-6,9-dienoylcarnitine can react with the carnitine O-palmitoyltransferase 2 enzyme found in the mitochondrial inner membrane to once again form 3-hydroxytrtradeca-6,9-dienoyl-CoA and L-carnitine. 3-Hydroxytrtradeca-6,9-dienoyl-CoA then enters into the mitochondrial beta-oxidation pathway to form aceytl-CoA. Acetyl-CoA can go on to enter the TCA cycle, or it can react with L-carnitine to form L-acetylcarnitine in a reaction catalyzed by Carnitine O-acetyltransferase. This reaction can occur in both directions, and L-acetylcarnitine and CoA can react to form acetyl-CoA and L-carnitine in certain circumstances. Finally, acetyl-CoA in the cytosol can be catalyzed by acetyl-CoA carboxylase 1 to form malonyl-CoA, which inhibits the action of carnitine O-palmitoyltransferase 1, thereby preventing 3-hydroxytrtradeca-6,9-dienoylcarnitine from forming and thereby preventing it from being transported into the mitochondria.

Reactions among these elements
1. Malonyl-CoA => Acetyl-CoA + Carbon dioxide; catalyst: Malonyl-CoA decarboxylase, mitochondrial (MLYCD)
2. Acetyl-CoA + L-Carnitine <=> L-Acetylcarnitine + Coenzyme A; catalyst: Carnitine O-acetyltransferase (CRAT)
3. L-Acetylcarnitine + L-Carnitine => Acetyl-CoA + Coenzyme A; catalyst: Carnitine O-acetyltransferase (CRAT)
4. Acetyl-CoA => Malonyl-CoA; catalyst: Acetyl-CoA carboxylase 1 (ACACA)

Proteins
Carnitine O-palmitoyltransferase 1, liver isoform (CPT1A, P50416); Long-chain fatty acid transport protein 1 (SLC27A1, Q6PCB7); Mitochondrial carnitine/acylcarnitine carrier protein (SLC25A20, O43772); Long-chain-fatty-acid--CoA ligase 1 (ACSL1, P33121); Acetyl-CoA carboxylase 1 (ACACA, Q13085); Malonyl-CoA decarboxylase, mitochondrial (MLYCD, O95822); Carnitine O-palmitoyltransferase 2, mitochondrial (CPT2, P23786); Carnitine O-acetyltransferase (CRAT, P43155); Transporter

Genes in the diagram
SLC22A5

Compounds and other labels in the diagram
Acetyl-CoA; Adenosine monophosphate; Adenosine triphosphate; Biotin; Carbon dioxide; Coenzyme A; Fatty Acids; L-Acetylcarnitine; L-Carnitine; Magnesium; Malonyl-CoA; Manganese; Pyrophosphate

References
PMID 1607358, PMID 8584017, PMID 14702039, PMID 12189492, PMID 7892212